L-threonine degradation via propanoate pathway in Solidesulfovibrio aerotolerans

Class: Amino-acid degradation. Proteins placed by automatic annotation (unreviewed entries).

Sub-pathway: propanoate from L-threonine
Step 1 of 4: L-serine ammonia-lyase (EC 4.3.1.17). Genes: GTA51_11760 (A0A7C9IM55)
  L-serine = pyruvate + NH4(+) [RHEA:19169]
